Nicotinate and nicotinamide metabolism - Iocasia frigidifontis
KEGG pathway ifn00760
Organism: Iocasia frigidifontis (Prokaryotes > Bacteria > Clostridia > Iocasia)
Projected from a reference pathway through KEGG orthologs, so not all of it need apply to this organism.
Class: Metabolism > Metabolism of cofactors and vitamins

## Reactions
  Nicotinate D-ribonucleotide <=> Deamino-NAD+. ATP + Nicotinate D-ribonucleotide <=> Diphosphate + Deamino-NAD+ (R03005, EC 2.7.7.18). Catalysed by nicotinate-nucleotide adenylyltransferase: GM661_06510.
  Deamino-NAD+ => NAD+. ATP + Deamino-NAD+ + L-Glutamine + H2O <=> AMP + Diphosphate + NAD+ + L-Glutamate (R00257, EC 6.3.5.1). Catalysed by NAD+ synthase (glutamine-hydrolysing): GM661_03945.
  Nicotinate D-ribonucleotide <=> Nicotinate. Nicotinate D-ribonucleotide + Diphosphate + ADP + Orthophosphate <=> Nicotinate + 5-Phospho-alpha-D-ribose 1-diphosphate + ATP + H2O + H+ (R01724, EC 6.3.4.21). Catalysed by nicotinate phosphoribosyltransferase: GM661_12240.
  Nicotinate D-ribonucleotide => Nicotinate D-ribonucleoside. Nicotinate D-ribonucleotide + H2O <=> Nicotinate D-ribonucleoside + Orthophosphate (R03346, EC 3.1.3.5). Catalysed by 5'/3'-nucleotidase: surE (GM661_10405); 2',3'-cyclic-nucleotide 2'-phosphodiesterase / 3'-nucleotidase / 5'-nucleotidase: GM661_00765.
  Nicotinate D-ribonucleoside <=> Nicotinate. Nicotinate D-ribonucleoside + Orthophosphate <=> Nicotinate + alpha-D-Ribose 1-phosphate + H+ (R02295, EC 2.4.2.1). Catalysed by purine-nucleoside phosphorylase: GM661_11165; purine-nucleoside phosphorylase: deoD (GM661_04435).
  Nicotinamide => Nicotinate. Nicotinamide + H2O <=> Nicotinate + Ammonia (R01268, EC 3.5.1.19). Catalysed by nicotinamidase/pyrazinamidase: GM661_01175.
  Nicotinamide D-ribonucleotide <=> NAD+. ATP + Nicotinamide D-ribonucleotide <=> Diphosphate + NAD+ (R00137, EC 2.7.7.18). Catalysed by nicotinate-nucleotide adenylyltransferase: GM661_06510.
  NAD+ => NADP+. ATP + NAD+ <=> ADP + NADP+ (R00104, EC 2.7.1.23). Catalysed by NAD+ kinase: GM661_11275.
  NAD+ => Nicotinamide. NAD+ + Histone N6-acetyl-L-lysine + H2O <=> Nicotinamide + Histone-L-lysine + O-Acetyl-ADP-ribose + H+ (R10633, EC 2.3.1.286). Catalysed by NAD-dependent protein deacetylase/lipoamidase: GM661_12085.
  NAD+ => Nicotinamide. NAD+ + Protein N6-acetyl-L-lysine + H2O <=> Nicotinamide + Protein lysine + O-Acetyl-ADP-ribose + H+ (R10634, EC 2.3.1.286). Catalysed by NAD-dependent protein deacetylase/lipoamidase: GM661_12085.
  Nicotinamide D-ribonucleotide => Nicotinamide-beta-riboside. Nicotinamide D-ribonucleotide + H2O <=> Nicotinamide-beta-riboside + Orthophosphate (R02323, EC 3.1.3.5). Catalysed by 5'/3'-nucleotidase: surE; 2',3'-cyclic-nucleotide 2'-phosphodiesterase / 3'-nucleotidase / 5'-nucleotidase: GM661_00765.
  Nicotinamide-beta-riboside <=> Nicotinamide. Nicotinamide-beta-riboside + Orthophosphate <=> Nicotinamide + alpha-D-Ribose 1-phosphate (R02294, EC 2.4.2.1). Catalysed by purine-nucleoside phosphorylase: GM661_11165; purine-nucleoside phosphorylase: deoD.
